Path2Models BMID000000140992: Glutathione metabolism
Organism: Haliangium ochraceum (strain DSM 14365 / JCM 11303 / SMP-2)
19 reactions and 36 genes.
The model assigns no subsystems; reactions are grouped by the KEGG pathway of their KEGG reaction, so a group may be only a fragment of its pathway. Arrows are two-way because the pipeline did not curate directions.

- H(+) + 6-O-phosphono-D-glucono-1,5-lactone + NADPH ⇌ NADP(+) + beta-D-glucose 6-phosphate(2-) in the intracellular. D-glucose-6-phosphate:NADP+ 1-oxidoreductase (EC 1.1.1.49), encoded by Hoch_4431 or MetaCyc_GI43_4464_MONOMER. KEGG R00835, R02736.
- CO(2) + 2-oxoglutarate + NADPH ⇌ NADP(+) + isocitrate(3-) in the intracellular. Isocitrate:NADP+ oxidoreductase (decarboxylating) (EC 1.1.1.42), encoded by Hoch_1645 or Hoch_0287. KEGG R00267.
- H(+) + glutathione disulfide(2-) + NADPH ⇌ NADP(+) + 2 glutathione in the intracellular. glutathione:NADP+ oxidoreductase (EC 1.6.4.2, 1.8.1.7), encoded by Hoch_5726 or MetaCyc_GI43_5771_MONOMER. KEGG R00115.
- hydrogen peroxide + 2 glutathione ⇌ glutathione disulfide(2-) + 2 H2O in the intracellular. glutathione:hydrogen-peroxide oxidoreductase (EC 1.11.1.9), encoded by Hoch_5382. KEGG R00274.
- H(+) + glutathione + ADP + phosphate ⇌ glycine + ATP + L-gamma-glutamyl-L-cysteinate(1-) in the intracellular. gamma-L-glutamyl-L-cysteine:glycine ligase (ADP-forming) (EC 6.3.2.3), encoded by Hoch_0049 or MetaCyc_GI43_49_MONOMER. KEGG R00497.
- H(+) + L-gamma-glutamyl-L-cysteinate(1-) + ADP + phosphate ⇌ ATP + L-cysteine zwitterion + L-glutamate in the intracellular. L-glutamate:L-cysteine gamma-ligase (ADP-forming) (EC 6.3.2.2), encoded by Hoch_4142 or MetaCyc_GI43_5828_MONOMER or MetaCyc_GI43_4175_MONOMER. KEGG R00894.
- H2O + L-cysteinylglycine ⇌ glycine + L-cysteine zwitterion in the intracellular. L-cysteinylglycine dipeptidase (EC 3.4.11.1, 3.4.11.2, 3.4.11.23, 3.4.13.-, 3.4.13.18, 3.4.13.3), encoded by Hoch_5408 or Hoch_0008 or Hoch_0148. KEGG R00899.
- H2O + R-S-Cysteinylglycine ⇌ S-alkyl-L-cysteine + glycine in the intracellular. R04951 (EC 3.4.11.1, 3.4.11.2, 3.4.11.23, 3.4.13.-), encoded by Hoch_5408 or Hoch_0008 or Hoch_0148. KEGG R04951.
- H2O + R-S-Glutathione ⇌ H(+) + R-S-Cysteinylglycine + L-glutamate in the intracellular. (5-Glutamyl)-peptide:amino-acid 5-glutamyltransferase (EC 2.3.2.2), encoded by Hoch_1758 or Hoch_3500 or Hoch_4488 or Hoch_4900 or Hoch_6136. KEGG R03916.
- H2O + glutathione ⇌ L-cysteinylglycine + L-glutamate in the intracellular. glutathione gamma-glutamylaminopeptidase (EC 2.3.2.2, 3.4.11.4, 3.4.19.13), encoded by Hoch_1758 or Hoch_3500 or Hoch_4488 or Hoch_4900 or Hoch_6136. KEGG R00494.
- H(+) + an L-amino acid + glutathione ⇌ 5-L-glutamyl amino acid + L-cysteinylglycine in the intracellular. glutathione:L-amino-acid 5-glutamyltransferase (EC 2.3.2.2), encoded by Hoch_1758 or Hoch_3500 or Hoch_4488 or Hoch_4900 or Hoch_6136 or MetaCyc_GI43_3519_MONOMER or MetaCyc_GI43_4522_MONOMER or MetaCyc_GI43_1770_MONOMER or MetaCyc_GI43_4937_MONOMER or MetaCyc_GI43_6181_MONOMER. KEGG R01262.
- H(+) + an L-amino acid + 5-oxo-L-prolinate ⇌ 5-L-glutamyl amino acid in the intracellular. (5-L-Glutamyl)-L-amino-acid 5-glutamyltransferase (cyclizing) (EC 2.3.2.4), no gene assigned. KEGG R03749.
- 2 H2O + ATP + 5-oxo-L-prolinate ⇌ H(+) + ADP + L-glutamate + phosphate in the intracellular. 5-oxo-L-proline amidohydrolase (ATP-hydrolysing) (EC 3.5.2.9), encoded by Hoch_6440 or MetaCyc_GI43_6486_MONOMER. KEGG R00251.
- hexyl group + R-S-Glutathione ⇌ glutathione + RX in the intracellular. RX:glutathione R-transferase (EC 2.5.1.18), encoded by Hoch_1299 or Hoch_1407 or Hoch_5077 or Hoch_6097. KEGG R03522.
- H(+) + 6-phospho-2-dehydro-D-gluconate(3-) + NADPH ⇌ 6-phosphonatooxy-D-gluconate + NADP(+) in the intracellular. 6-phospho-D-gluconate:NADP+ 2-oxidoreductase (EC 1.1.1.43), no gene assigned. KEGG R02034.
- CO(2) + D-ribulose 5-phosphate(2-) + NADPH ⇌ 6-phosphonatooxy-D-gluconate + NADP(+) in the intracellular. 6-phospho-D-gluconate:NADP+ 2-oxidoreductase (decarboxylating) (EC 1.1.1.-, 1.1.1.44), encoded by MetaCyc_GI43_3387_MONOMER. KEGG R01528.
- H(+) + 5'-S-methyl-5'-thioadenosine + spermine(4+) ⇌ spermidine(3+) + S-adenosylmethioninaminium in the intracellular. S-adenosylmethioninamine:spermidine 3-aminopropyltransferase (EC 2.5.1.16, 2.5.1.22), encoded by Hoch_2743 or Hoch_4705 or MetaCyc_GI43_2760_MONOMER. KEGG R02869.
- H(+) + spermidine(3+) + 5'-S-methyl-5'-thioadenosine ⇌ putrescine + S-adenosylmethioninaminium in the intracellular. S-adenosylmethioninamine:putrescine 3-aminopropyltransferase (EC 2.5.1.16), encoded by Hoch_2743 or Hoch_4705 or MetaCyc_GI43_4742_MONOMER. KEGG R01920.
- H(+) + 5'-S-methyl-5'-thioadenosine + aminopropylcadaverine ⇌ S-adenosylmethioninaminium + cadaverine in the intracellular. S-adenosylmethioninamine:cadaverine 3-aminopropyltransferase (EC 2.5.1.16), encoded by Hoch_2743 or Hoch_4705. KEGG R08359.

Genes: Hoch_4431, MetaCyc_GI43_4464_MONOMER, Hoch_2743, Hoch_4705, MetaCyc_GI43_4742_MONOMER, MetaCyc_GI43_2760_MONOMER, Hoch_5408, Hoch_0008, Hoch_0148, Hoch_1758, Hoch_3500, Hoch_4488, Hoch_4900, Hoch_6136, Hoch_5382, Hoch_1645, Hoch_0287, Hoch_0049, MetaCyc_GI43_49_MONOMER, Hoch_4142, MetaCyc_GI43_5828_MONOMER, MetaCyc_GI43_4175_MONOMER, Hoch_6440, MetaCyc_GI43_6486_MONOMER, MetaCyc_GI43_3519_MONOMER, MetaCyc_GI43_4522_MONOMER, MetaCyc_GI43_1770_MONOMER, MetaCyc_GI43_4937_MONOMER, MetaCyc_GI43_6181_MONOMER, Hoch_1299, Hoch_1407, Hoch_5077, Hoch_6097, Hoch_5726, MetaCyc_GI43_5771_MONOMER, MetaCyc_GI43_3387_MONOMER